Organism: Phyllostachys edulis

Inferred computationally, by protein orthology, from the curated rice pathway; names of forms and residue numbers follow that pathway's proteins.

Steps (the source gives no order; links and order are inferred where one step's product is used by another):

(1) Expression of OSH1
Outputs: Homologues of OSH1
Takes place in: nucleoplasm
Where:
  Homologues of OSH1 = any of PH01002967G0190, PH01000823G0400
Leads to: step 2

(2) Expression of OSJAZ3
Outputs: Homologues of OSJAZ3
Takes place in: nucleoplasm
Positive regulators: Homologues of OSH1 | Homologues of DREB1G
Where:
  Homologues of OSJAZ3 = any of OSJAZ3 (PH01000008G2960), OSJAZ3 (PH01000115G0040), OSJAZ3 (PH01000213G1410), OSJAZ3 (PH01002950G0020), OSJAZ3 (PH01001852G0020), OSJAZ3 (PH01001078G0280), OSJAZ3 (PH01000038G0510)
  Homologues of DREB1G = any of DREB1G (PH01000131G1230), DREB1G (PH01000131G1240), DREB1G (PH01000304G0340), DREB1G (PH01000842G0220), DREB1G (PH01002169G0130), DREB1G (PH01001480G0410), DREB1G (PH01000017G0950), DREB1G (PH01001480G0400), DREB1G (PH01000131G1260)

Members (18): PH01000008G2960, PH01000017G0950, PH01000038G0510, PH01000115G0040, PH01000131G1230, PH01000131G1240, PH01000131G1260, PH01000213G1410, PH01000304G0340, PH01000823G0400, PH01000842G0220, PH01001078G0280, PH01001480G0400, PH01001480G0410, PH01001852G0020, PH01002169G0130, PH01002950G0020, PH01002967G0190

Pathway: Regulation of seed germination and coleoptile growth under submergence and normal gravity environment
Plant Reactome R-PED-9826782; GO: gravitropism (GO:0009630)

Part of: Gravitropism under normal or artificial gravity environments